Erythritol degradation in Cognatiyoonia koreensis

Class: Carbohydrate metabolism. Proteins placed by automatic annotation (unreviewed entries).

Member: L-erythrulose-1-phosphate isomerase (EC 5.3.1.33). Genes: tpiA (SAMN04488515_1363, A0A1I0PQQ6)
  L-erythrulose 1-phosphate = D-erythrulose 4-phosphate [RHEA:49588]
